Nitrogen metabolism in Eudoraea adriatica DSM 19308
Subsystem of EMBL GEMs Eudoraea adriatica DSM 19308, a genome-scale metabolic model of Eudoraea adriatica DSM 19308. It holds 7 reactions and 4 genes.
The model file names no subsystems; reactions are grouped by the subsystem or pathway that their identifiers have in BiGG, VMH, KEGG or MetaCyc, so a group may be only a fragment of its pathway.

reaction | equation | compartment | EC | gene rule | PMID
Allantoinase | Allantoin + H2O => Allantoate + H+ | cytosol | 3.5.2.5 | WP_019668096.1 or WP_019669088.1 | -
GLYCL 2 | CO2 + 5,10-Methylenetetrahydrofolate + NADH + Ammonium => Glycine + NAD+ + 5,6,7,8-Tetrahydrofolate | cytosol | 2.1.2.10 | WP_019670042.1 | -
Carboxylic acid dissociation | CO2 + H2O <=> Carbonic acid | cytosol | - | WP_019669238.1 | -
Nitrate reductase (Ubiquinol-8) | Ubiquinol-8 [cytosol] + Nitrate [periplasm] => Ubiquinone-8 [cytosol] + H2O [periplasm] + Nitrite [periplasm] | several | - | - | -
Nitrite Reductase (Ubiquinole-8, periplasm) | 3 Ubiquinol-8 [cytosol] + 2 H+ [periplasm] + Nitrite [periplasm] => 3 Ubiquinone-8 [cytosol] + 2 H2O [periplasm] + Ammonium [periplasm] | several | - | - | -
Nitrite Reductase (Menaquinole-8, periplasm) | 3 Menaquinol 8 [cytosol] + 2 H+ [periplasm] + Nitrite [periplasm] => 3 Menaquinone 8 [cytosol] + 2 H2O [periplasm] + Ammonium [periplasm] | several | - | - | -
Ureidoglycolate hydrolase | 2 H+ + H2O + (-)-Ureidoglycolate => CO2 + Glyoxylate + 2 Ammonium | cytosol | 3.5.3.19 | - | -

Genes: WP_019668096.1, WP_019669088.1, WP_019670042.1, WP_019669238.1